Organism: Belliella pelovolcani. Proteins placed by automatic annotation (unreviewed entries).

Sub-pathway: AMP from ADP
Step 1 of 1: adenylate kinase (EC 2.7.4.3). Genes: adk (SAMN05421761_10515, A0A1N7M1T2)
  AMP + ATP = 2 ADP [RHEA:12973]

Pathway: AMP biosynthesis via salvage pathway (purine metabolism) in Belliella pelovolcani.
